One subsystem of EMBL GEMs Gordonia effusa NBRC 100432, a genome-scale metabolic model of Gordonia effusa NBRC 100432: 3 reactions and 5 genes.
The model file names no subsystems; reactions are grouped by the subsystem or pathway that their identifiers have in BiGG, VMH, KEGG or MetaCyc, so a group may be only a fragment of its pathway.

reaction | equation | compartment | EC | gene rule | PMID
L-alanine dehydrogenase | L-Alanine + H2O + Nicotinamide adenine dinucleotide → H+ + Nicotinamide adenine dinucleotide - reduced + Ammonium + Pyruvate | cytosol | 1.4.1.1 | WP_007318957.1 | -
Pyridoxal-5-phosphate synthase | Glyceraldehyde 3-phosphate + L-Glutamine + Alpha-D-Ribose 5-phosphate → L-Glutamate + H+ + 3 H2O + Phosphate + Pyridoxal 5'-phosphate | cytosol | - | WP_007317607.1 and WP_050949841.1 | -
Ornithine transacetylase | N2-Acetyl-L-ornithine + L-Glutamate ⇌ N-Acetyl-L-glutamate + Ornithine | cytosol | 2.3.1.35 | WP_007317972.1 or WP_083837323.1 | -

Subsystem: Amino Acid Metabolism